Organism: Streptomyces corchorusii. Proteins placed by automatic annotation (unreviewed entries).

Other members. Genes: AQJ11_36620 (A0A101PUV4), AQJ11_15250 (A0A101QDY6), AQJ11_22630 (A0A117QEZ5)

Pathway: glycosylphosphatidylinositol-anchor biosynthesis (glycolipid biosynthesis) in Streptomyces corchorusii.
